One subsystem of AGORA2 Vibrio campbellii ATCC BAA 1116, a genome-scale metabolic model of Vibrio campbellii ATCC BAA 1116, version 2.01: 66 reactions and 46 genes.

- 2,3-cyclic UMP(1-) + H2O => 3-UMP(2-) + H+ in the cytosol. 2,3-Cyclic UMP 3-nucleotidohydrolase (EC 3.1.4.16), encoded by Vibrio_campbellii_ATCC_BAA_1116__.RAST.CDS.1483 or Vibrio_campbellii_ATCC_BAA_1116__.RAST.CDS.1481 or Vibrio_campbellii_ATCC_BAA_1116__.RAST.CDS.1903.
- 2,3-Cyclic CMP + H2O => 3-cmp + H+ in the cytosol. 2,3-Cyclic CMP 3-nucleotidohydrolase (EC 3.1.4.16), encoded by Vibrio_campbellii_ATCC_BAA_1116__.RAST.CDS.1903 or Vibrio_campbellii_ATCC_BAA_1116__.RAST.CDS.1481 or Vibrio_campbellii_ATCC_BAA_1116__.RAST.CDS.1483.
- 2,3-Cyclic AMP + H2O => 3-AMP(2-) + H+ in the cytosol. 2,3-Cyclic AMP 3-nucleotidohydrolase (EC 3.1.4.16), encoded by Vibrio_campbellii_ATCC_BAA_1116__.RAST.CDS.1903 or Vibrio_campbellii_ATCC_BAA_1116__.RAST.CDS.1481 or Vibrio_campbellii_ATCC_BAA_1116__.RAST.CDS.1483.
- 2,3-Cyclic GMP + H2O => 3-GMP + H+ in the cytosol. 2,3-Cyclic GMP 3-nucleotidohydrolase (EC 3.1.4.16), encoded by Vibrio_campbellii_ATCC_BAA_1116__.RAST.CDS.1483 or Vibrio_campbellii_ATCC_BAA_1116__.RAST.CDS.1481 or Vibrio_campbellii_ATCC_BAA_1116__.RAST.CDS.1903.
- AMP + ATP <=> 2 ADP in the cytosol. Adenylate Kinase (EC 2.7.4.3), encoded by Vibrio_campbellii_ATCC_BAA_1116__.RAST.CDS.1364.
- AMP + triphosphate(5-) <=> ADP + Diphosphate in the cytosol. adenylate kinase (Inorganic triphosphate) (EC 2.7.4.3), encoded by Vibrio_campbellii_ATCC_BAA_1116__.RAST.CDS.1364.
- ATP => 3,5-cyclic AMP(1-) + Diphosphate in the cytosol. Adenylate Cyclase (EC 4.6.1.1), encoded by (Vibrio_campbellii_ATCC_BAA_1116__.RAST.CDS.512 or Vibrio_campbellii_ATCC_BAA_1116__.RAST.CDS.2310 or Vibrio_campbellii_ATCC_BAA_1116__.RAST.CDS.1805) or (Vibrio_campbellii_ATCC_BAA_1116__.RAST.CDS.2310 or Vibrio_campbellii_ATCC_BAA_1116__.RAST.CDS.512 or Vibrio_campbellii_ATCC_BAA_1116__.RAST.CDS.1805).
- ADPribose + H2O => AMP + 2 H+ + alpha-D-Ribose 5-phosphate in the cytosol. ADPribose Diphosphatase (EC 3.6.1.13), encoded by Vibrio_campbellii_ATCC_BAA_1116__.RAST.CDS.1799 or Vibrio_campbellii_ATCC_BAA_1116__.RAST.CDS.4708.
- P(1),P(4)-bis(5-adenosyl) tetraphosphate(4-) + H2O => 2 ADP + 2 H+ in the cytosol. Ap4A hydrolase (EC 3.6.1.41), encoded by Vibrio_campbellii_ATCC_BAA_1116__.RAST.CDS.1862.
- H2O + adenosine 3,5-bismonophosphate(4-) => AMP + phosphate in the cytosol. 3, 5-Bisphosphate Nucleotidase (EC 3.1.3.7, 3.1.3.97), encoded by Vibrio_campbellii_ATCC_BAA_1116__.RAST.CDS.2055.
- ATP + Cytidine => ADP + CMP + H+ in the cytosol. ATPcytidine 5-Phosphotransferase (EC 2.7.1.213, 2.7.1.48), encoded by Vibrio_campbellii_ATCC_BAA_1116__.RAST.CDS.3322.
- Cytidine + GTP => CMP + GDP + H+ in the cytosol. cytidine kinase (GTP) (EC 2.7.1.213, 2.7.1.48), encoded by Vibrio_campbellii_ATCC_BAA_1116__.RAST.CDS.3322.
- ATP + CMP <=> ADP + CDP in the cytosol. Cytidylate Kinase (CMP) (EC 2.7.4.14, 2.7.4.25), encoded by Vibrio_campbellii_ATCC_BAA_1116__.RAST.CDS.3386.
- ATP + CDP <=> ADP + CTP in the cytosol. Nucleoside-Diphosphate Kinase (ATP:CDP) (EC 2.7.4.6), encoded by Vibrio_campbellii_ATCC_BAA_1116__.RAST.CDS.1618.
- CTP + H2O + H+ => Ammonium + UTP in the cytosol. dCTP deaminase (EC 3.5.4.13), encoded by Vibrio_campbellii_ATCC_BAA_1116__.RAST.CDS.4344 or Vibrio_campbellii_ATCC_BAA_1116__.RAST.CDS.4343.
- ATP + Ammonium + UTP => ADP + CTP + 2 H+ + phosphate in the cytosol. CTP Synthase (NH3) (EC 6.3.4.2), encoded by Vibrio_campbellii_ATCC_BAA_1116__.RAST.CDS.2742.
- CTP + Reduced thioredoxin => dCTP + H2O + Oxidized thioredoxin in the cytosol. ribonucleoside-triphosphate reductase (CTP) (EC 1.17.4.2), encoded by Vibrio_campbellii_ATCC_BAA_1116__.RAST.CDS.4672.
- dCTP + H2O + H+ => dUTP + Ammonium in the cytosol. dCTP deaminase (EC 3.5.4.13), encoded by Vibrio_campbellii_ATCC_BAA_1116__.RAST.CDS.4344 or Vibrio_campbellii_ATCC_BAA_1116__.RAST.CDS.4343.
- ATP + dUDP <=> ADP + dUTP in the cytosol. Nucleoside-Diphosphate Kinase (ATP:dUDP) (EC 2.7.4.6), encoded by Vibrio_campbellii_ATCC_BAA_1116__.RAST.CDS.1618.
- ATP + dCDP <=> ADP + dCTP in the cytosol. Nucleoside-Diphosphate Kinase (ATP:dCDP) (EC 2.7.4.6), encoded by Vibrio_campbellii_ATCC_BAA_1116__.RAST.CDS.1618.
- Cytidine + UTP => CMP + H+ + UDP in the cytosol. UTPcytidine 5-phosphotransferase (EC 2.7.1.48), encoded by Vibrio_campbellii_ATCC_BAA_1116__.RAST.CDS.3322.
- ATP + UDP <=> ADP + UTP in the cytosol. Nucleoside-Diphosphate Kinase (ATP:UDP) (EC 2.7.4.6), encoded by Vibrio_campbellii_ATCC_BAA_1116__.RAST.CDS.1618.
- Reduced thioredoxin + UTP => dUTP + H2O + Oxidized thioredoxin in the cytosol. ribonucleoside-triphosphate reductase (UTP) (EC 1.17.4.2), encoded by Vibrio_campbellii_ATCC_BAA_1116__.RAST.CDS.4672.
- CDP + Reduced thioredoxin => dCDP + H2O + Oxidized thioredoxin in the cytosol. Ribonucleoside-Diphosphate Reductase (CDP) (EC 1.17.4.1), encoded by Vibrio_campbellii_ATCC_BAA_1116__.RAST.CDS.3504 or Vibrio_campbellii_ATCC_BAA_1116__.RAST.CDS.3505.
- ATP + dCMP <=> ADP + dCDP in the cytosol. Cytidylate Kinase (dCMP) (EC 2.7.4.13, 2.7.4.14, 2.7.4.25), encoded by Vibrio_campbellii_ATCC_BAA_1116__.RAST.CDS.3386.
- ATP + dGMP <=> ADP + dGDP in the cytosol. Deoxyguanylate Kinase (dGMP:ATP) (EC 2.7.4.12, 2.7.4.13, 2.7.4.8), encoded by Vibrio_campbellii_ATCC_BAA_1116__.RAST.CDS.2038.
- ATP + dGDP <=> ADP + dGTP in the cytosol. Nucleoside-Diphosphate Kinase (ATP:dGDP) (EC 2.7.4.6), encoded by Vibrio_campbellii_ATCC_BAA_1116__.RAST.CDS.1618.
- ATP + Deoxyuridine => ADP + dUMP + H+ in the cytosol. Deoxyuridine Kinase (ATP:Deoxyuridine) (EC 2.7.1.145, 2.7.1.21), encoded by Vibrio_campbellii_ATCC_BAA_1116__.RAST.CDS.867.
- dUMP + 5,10-Methylenetetrahydrofolate => 7,8-Dihydrofolate + dTMP in the cytosol. Thymidylate Synthase (EC 2.1.1.45), encoded by Vibrio_campbellii_ATCC_BAA_1116__.RAST.CDS.1704.
- ATP + dTMP => ADP + dTDP in the cytosol. DTMP Kinase (EC 2.7.4.12, 2.7.4.13, 2.7.4.9), encoded by Vibrio_campbellii_ATCC_BAA_1116__.RAST.CDS.2571 or Vibrio_campbellii_ATCC_BAA_1116__.RAST.CDS.3345.
- ATP + dTDP <=> ADP + dTTP in the cytosol. Nucleoside-Diphosphate Kinase (ATP:dTDP) (EC 2.7.4.6), encoded by Vibrio_campbellii_ATCC_BAA_1116__.RAST.CDS.1618.
- Deoxyuridine + phosphate <=> 2-Deoxy-D-ribose 1-phosphate + uracil in the cytosol. Deoxyuridine Phosphorylase (EC 2.4.2.1, 2.4.2.2, 2.4.2.3, 2.4.2.4), encoded by Vibrio_campbellii_ATCC_BAA_1116__.RAST.CDS.5223 or Vibrio_campbellii_ATCC_BAA_1116__.RAST.CDS.2882.
- Guanosine 3-diphosphate 5-triphosphate + H2O => H+ + phosphate + Guanosine 3,5-bis(diphosphate) in the cytosol. guanosine-5-triphosphate,3-diphosphate diphosphatase (EC 3.6.1.40), encoded by Vibrio_campbellii_ATCC_BAA_1116__.RAST.CDS.2293.
- H2O + Guanosine 3,5-bis(diphosphate) => GDP + Diphosphate in the cytosol. guanosine-3,5-bis(diphosphate) 3-diphosphatase (EC 3.1.7.2), encoded by Vibrio_campbellii_ATCC_BAA_1116__.RAST.CDS.2040 or Vibrio_campbellii_ATCC_BAA_1116__.RAST.CDS.2740.
- H2O + Inosine => Hypoxanthine + D-ribose in the cytosol. Inosine hydrolase (EC 3.2.2.8), encoded by Vibrio_campbellii_ATCC_BAA_1116__.RAST.CDS.3195.
- ATP + GDP <=> ADP + GTP in the cytosol. Nucleoside-Diphosphate Kinase (ATP:GDP) (EC 2.7.4.6), encoded by Vibrio_campbellii_ATCC_BAA_1116__.RAST.CDS.1618.
- dAMP(2-) + H2O => 2-deoxyadenosine + phosphate in the cytosol. 5-Nucleotidase (dAMP) (EC 3.1.3.5, 3.1.3.89), encoded by Vibrio_campbellii_ATCC_BAA_1116__.RAST.CDS.1436 or Vibrio_campbellii_ATCC_BAA_1116__.RAST.CDS.1483 or Vibrio_campbellii_ATCC_BAA_1116__.RAST.CDS.1482 or Vibrio_campbellii_ATCC_BAA_1116__.RAST.CDS.4480 or Vibrio_campbellii_ATCC_BAA_1116__.RAST.CDS.43.
- 2-deoxyadenosine + H2O + H+ => Deoxyinosine + Ammonium in the cytosol. Deoxyadenosine Deaminase (EC 3.5.4.4), encoded by Vibrio_campbellii_ATCC_BAA_1116__.RAST.CDS.2084 or Vibrio_campbellii_ATCC_BAA_1116__.RAST.CDS.4032.
- AMP + H2O => Adenosine + phosphate in the cytosol. 5-Nucleotidase (AMP) (EC 3.1.3.5), encoded by Vibrio_campbellii_ATCC_BAA_1116__.RAST.CDS.1483 or Vibrio_campbellii_ATCC_BAA_1116__.RAST.CDS.1436 or Vibrio_campbellii_ATCC_BAA_1116__.RAST.CDS.43 or Vibrio_campbellii_ATCC_BAA_1116__.RAST.CDS.4480 or Vibrio_campbellii_ATCC_BAA_1116__.RAST.CDS.1482.
- Adenosine + phosphate <=> Adenine + alpha-D-Ribose 1-phosphate in the cytosol. Purine-Nucleoside Phosphorylase (Adenosine) (EC 2.4.2.1), encoded by Vibrio_campbellii_ATCC_BAA_1116__.RAST.CDS.2882 or Vibrio_campbellii_ATCC_BAA_1116__.RAST.CDS.5223.
- phosphate + xanthosine <=> alpha-D-Ribose 1-phosphate + Xanthine in the cytosol. Purine-Nucleoside Phosphorylase (Xanthosine) (EC 2.4.2.-, 2.4.2.1), encoded by Vibrio_campbellii_ATCC_BAA_1116__.RAST.CDS.5223 or Vibrio_campbellii_ATCC_BAA_1116__.RAST.CDS.2882.
- dGMP + H2O => Deoxyguanosine + phosphate in the cytosol. 5-Nucleotidase (dGMP) (EC 3.1.3.5, 3.1.3.89), encoded by Vibrio_campbellii_ATCC_BAA_1116__.RAST.CDS.1436 or Vibrio_campbellii_ATCC_BAA_1116__.RAST.CDS.1483 or Vibrio_campbellii_ATCC_BAA_1116__.RAST.CDS.4480 or Vibrio_campbellii_ATCC_BAA_1116__.RAST.CDS.1482 or Vibrio_campbellii_ATCC_BAA_1116__.RAST.CDS.43.
- ADP + Reduced thioredoxin => dADP + H2O + Oxidized thioredoxin in the cytosol. Ribonucleoside-Diphosphate Reductase (ADP) (EC 1.17.4.1), encoded by Vibrio_campbellii_ATCC_BAA_1116__.RAST.CDS.3504 or Vibrio_campbellii_ATCC_BAA_1116__.RAST.CDS.3505.
- dATP + GMP <=> dADP + GDP in the cytosol. guanylate kinase (GMPdATP) (EC 2.7.4.8), encoded by Vibrio_campbellii_ATCC_BAA_1116__.RAST.CDS.2038.
- ATP + dADP <=> ADP + dATP in the cytosol. Nucleoside-Diphosphate Kinase (ATP:dADP) (EC 2.7.4.6), encoded by Vibrio_campbellii_ATCC_BAA_1116__.RAST.CDS.1618.
- ATP + dAMP(2-) <=> ADP + dADP in the cytosol. ATP:AMP Phosphotransferase Ec:2.7.4.11, encoded by Vibrio_campbellii_ATCC_BAA_1116__.RAST.CDS.1364.
- GDP + Reduced thioredoxin => dGDP + H2O + Oxidized thioredoxin in the cytosol. Ribonucleoside-Diphosphate Reductase (GDP) (EC 1.17.4.1), encoded by Vibrio_campbellii_ATCC_BAA_1116__.RAST.CDS.3504 or Vibrio_campbellii_ATCC_BAA_1116__.RAST.CDS.3505.
- Reduced thioredoxin + UDP => dUDP + H2O + Oxidized thioredoxin in the cytosol. Ribonucleoside-Diphosphate Reductase (UDP) (EC 1.17.4.1), encoded by Vibrio_campbellii_ATCC_BAA_1116__.RAST.CDS.3504 or Vibrio_campbellii_ATCC_BAA_1116__.RAST.CDS.3505.
- ATP + Reduced thioredoxin => dATP + H2O + Oxidized thioredoxin in the cytosol. ribonucleoside-triphosphate reductase (ATP) (EC 1.17.4.2), encoded by Vibrio_campbellii_ATCC_BAA_1116__.RAST.CDS.4672.
- GTP + Reduced thioredoxin => dGTP + H2O + Oxidized thioredoxin in the cytosol. ribonucleoside-triphosphate reductase (GTP) (EC 1.17.4.2), encoded by Vibrio_campbellii_ATCC_BAA_1116__.RAST.CDS.4672.
- ATP + H+ + sulfate => 5-adenylyl sulfate(2-) + Diphosphate in the cytosol. Sulfate Adenylyltransferase (EC 2.7.7.4), encoded by Vibrio_campbellii_ATCC_BAA_1116__.RAST.CDS.1901 or Vibrio_campbellii_ATCC_BAA_1116__.RAST.CDS.1900.
- 5-adenylyl sulfate(2-) + ATP => ADP + H+ + Phosphoadenosine phosphosulfate in the cytosol. Adenylyl-Sulfate Kinase (EC 2.7.1.25), encoded by Vibrio_campbellii_ATCC_BAA_1116__.RAST.CDS.1898.
- ATP + Thymidine => ADP + dTMP + H+ in the cytosol. Thymidine Kinase (ATP:Thymidine) (EC 2.7.1.145, 2.7.1.21), encoded by Vibrio_campbellii_ATCC_BAA_1116__.RAST.CDS.867.
- ATP + UMP => ADP + UDP in the cytosol. uridylate kinase (UMP) (EC 2.7.4.22), no gene assigned.
- L-aspartate + GTP + IMP => N6-(1,2-Dicarboxyethyl)-AMP + GDP + 2 H+ + phosphate in the cytosol. Adenylosuccinate Synthase (EC 6.3.4.4), encoded by Vibrio_campbellii_ATCC_BAA_1116__.RAST.CDS.2488 or Vibrio_campbellii_ATCC_BAA_1116__.RAST.CDS.3953.
- Cytidine + ITP(3-) => CMP + H+ + IDP(3-) in the cytosol. ITPcytidine 5-phosphotransferase (EC 2.7.4.14), encoded by Vibrio_campbellii_ATCC_BAA_1116__.RAST.CDS.3386.
- ATP + IDP(3-) <=> ADP + ITP(3-) in the cytosol. Nucleoside-Diphosphate Kinase (ATP:IDP) (EC 2.7.4.6), encoded by Vibrio_campbellii_ATCC_BAA_1116__.RAST.CDS.1618.
- ATP + GMP <=> ADP + GDP in the cytosol. Guanylate Kinase (GMP:ATP) (EC 2.7.4.8), encoded by Vibrio_campbellii_ATCC_BAA_1116__.RAST.CDS.2038.
- GMP + 2 H+ + NADPH => IMP + NADP+ + Ammonium in the cytosol. GMP Reductase (EC 1.7.1.7), encoded by Vibrio_campbellii_ATCC_BAA_1116__.RAST.CDS.4202.
- H2O + IMP + NAD+ => H+ + NADH + Xanthosine 5-phosphate in the cytosol. IMP Dehydrogenase (EC 1.1.1.205), encoded by Vibrio_campbellii_ATCC_BAA_1116__.RAST.CDS.1605.
- ATP + L-glutamine + H2O + Xanthosine 5-phosphate => AMP + L-glutamate + GMP + 2 H+ + Diphosphate in the cytosol. GMP Synthase (EC 6.3.5.2), no gene assigned.
- GMP + H2O => Guanosine + phosphate in the cytosol. 5-Nucleotidase (GMP) (EC 3.1.3.5), encoded by Vibrio_campbellii_ATCC_BAA_1116__.RAST.CDS.4480 or Vibrio_campbellii_ATCC_BAA_1116__.RAST.CDS.1482 or Vibrio_campbellii_ATCC_BAA_1116__.RAST.CDS.43 or Vibrio_campbellii_ATCC_BAA_1116__.RAST.CDS.1436 or Vibrio_campbellii_ATCC_BAA_1116__.RAST.CDS.1483.
- Guanosine + H2O => Guanine + D-ribose in the cytosol. Guanosine ribohydrolase (EC 3.2.2.1), encoded by Vibrio_campbellii_ATCC_BAA_1116__.RAST.CDS.3195.
- ATP + Guanosine => ADP + GMP + H+ in the cytosol. guanosine kinase (EC 2.7.1.73), encoded by Vibrio_campbellii_ATCC_BAA_1116__.RAST.CDS.885 or Vibrio_campbellii_ATCC_BAA_1116__.RAST.CDS.4456.
- H2O + Xanthosine 5-phosphate => phosphate + xanthosine in the cytosol. 5-Nucleotidase (XMP) (EC 3.1.3.5), encoded by Vibrio_campbellii_ATCC_BAA_1116__.RAST.CDS.1482 or Vibrio_campbellii_ATCC_BAA_1116__.RAST.CDS.4480 or Vibrio_campbellii_ATCC_BAA_1116__.RAST.CDS.43 or Vibrio_campbellii_ATCC_BAA_1116__.RAST.CDS.1483 or Vibrio_campbellii_ATCC_BAA_1116__.RAST.CDS.1436.
- H2O + xanthosine => D-ribose + Xanthine in the cytosol. Xanthosine hydrolase (EC 3.2.2.8), encoded by Vibrio_campbellii_ATCC_BAA_1116__.RAST.CDS.3195.

Genes: Vibrio_campbellii_ATCC_BAA_1116__.RAST.CDS.1483, Vibrio_campbellii_ATCC_BAA_1116__.RAST.CDS.1481, Vibrio_campbellii_ATCC_BAA_1116__.RAST.CDS.1903, Vibrio_campbellii_ATCC_BAA_1116__.RAST.CDS.1364, Vibrio_campbellii_ATCC_BAA_1116__.RAST.CDS.512, Vibrio_campbellii_ATCC_BAA_1116__.RAST.CDS.2310, Vibrio_campbellii_ATCC_BAA_1116__.RAST.CDS.1805, Vibrio_campbellii_ATCC_BAA_1116__.RAST.CDS.1799, Vibrio_campbellii_ATCC_BAA_1116__.RAST.CDS.4708, Vibrio_campbellii_ATCC_BAA_1116__.RAST.CDS.1898, Vibrio_campbellii_ATCC_BAA_1116__.RAST.CDS.2488, Vibrio_campbellii_ATCC_BAA_1116__.RAST.CDS.3953, Vibrio_campbellii_ATCC_BAA_1116__.RAST.CDS.1862, Vibrio_campbellii_ATCC_BAA_1116__.RAST.CDS.2055, Vibrio_campbellii_ATCC_BAA_1116__.RAST.CDS.2742, Vibrio_campbellii_ATCC_BAA_1116__.RAST.CDS.3322, Vibrio_campbellii_ATCC_BAA_1116__.RAST.CDS.3386, Vibrio_campbellii_ATCC_BAA_1116__.RAST.CDS.2084, Vibrio_campbellii_ATCC_BAA_1116__.RAST.CDS.4032, Vibrio_campbellii_ATCC_BAA_1116__.RAST.CDS.4344, Vibrio_campbellii_ATCC_BAA_1116__.RAST.CDS.4343, Vibrio_campbellii_ATCC_BAA_1116__.RAST.CDS.2038, Vibrio_campbellii_ATCC_BAA_1116__.RAST.CDS.2571, Vibrio_campbellii_ATCC_BAA_1116__.RAST.CDS.3345, Vibrio_campbellii_ATCC_BAA_1116__.RAST.CDS.867, Vibrio_campbellii_ATCC_BAA_1116__.RAST.CDS.5223, Vibrio_campbellii_ATCC_BAA_1116__.RAST.CDS.2882, Vibrio_campbellii_ATCC_BAA_1116__.RAST.CDS.4202, Vibrio_campbellii_ATCC_BAA_1116__.RAST.CDS.3195, Vibrio_campbellii_ATCC_BAA_1116__.RAST.CDS.885, Vibrio_campbellii_ATCC_BAA_1116__.RAST.CDS.4456, Vibrio_campbellii_ATCC_BAA_1116__.RAST.CDS.2293, Vibrio_campbellii_ATCC_BAA_1116__.RAST.CDS.1605, Vibrio_campbellii_ATCC_BAA_1116__.RAST.CDS.1618, Vibrio_campbellii_ATCC_BAA_1116__.RAST.CDS.1482, Vibrio_campbellii_ATCC_BAA_1116__.RAST.CDS.4480, Vibrio_campbellii_ATCC_BAA_1116__.RAST.CDS.43, Vibrio_campbellii_ATCC_BAA_1116__.RAST.CDS.1436, Vibrio_campbellii_ATCC_BAA_1116__.RAST.CDS.2040, Vibrio_campbellii_ATCC_BAA_1116__.RAST.CDS.2740, Vibrio_campbellii_ATCC_BAA_1116__.RAST.CDS.3504, Vibrio_campbellii_ATCC_BAA_1116__.RAST.CDS.3505, Vibrio_campbellii_ATCC_BAA_1116__.RAST.CDS.4672, Vibrio_campbellii_ATCC_BAA_1116__.RAST.CDS.1901, Vibrio_campbellii_ATCC_BAA_1116__.RAST.CDS.1900, Vibrio_campbellii_ATCC_BAA_1116__.RAST.CDS.1704

Subsystem: Nucleotide interconversion